Pathway: Phenazine biosynthesis - Kordiimonas sp. SCSIO 12610
KEGG pathway koz00405
Organism: Kordiimonas sp. SCSIO 12610 (Prokaryotes > Bacteria > Alphaproteobacteria > Kordiimonas)
The steps and any description are KEGG's general ones. This genome's genes are matched to them by orthology.
Only part of this genome's gene assignments is listed here.
Class: Metabolism > Biosynthesis of other secondary metabolites

## Reactions
  Chorismate => Anthranilate. Chorismate + L-Glutamine <=> Anthranilate + Pyruvate + L-Glutamate (R00986, EC 4.1.3.27). Catalysed by anthranilate synthase component I: trpE (KFF44_09300).
